# Solute transport > primary active transport > ABC superfamily

Organism: Brassica oleracea
Source: MapMan bin assignment (PLAZA 5.0)

Solute transport > primary active transport > ABC superfamily > ABC1 family (58):
- BolC5t32963H
- BolC6t37907H
- BolC1t05146H
- BolC1t02608H
- BolC3t16889H
- BolC5t32969H
- BolC8t51326H
- BolC3t16885H
- BolC7t40926H
- BolC6t38726H
- BolC6t37978H
- BolC7t45452H
- BolC4t22999H
- BolC8t48610H
- BolC4t25276H
- BolC7t44389H
- BolC7t46697H
- BolC5t31373H
- BolC3t14780H
- BolC9t54429H
- BolC1t05171H
- BolC8t51025H
- BolC7t44258H
- BolC9t60035H
- BolC7t44251H
- BolC4t28049H
- BolC7t42019H
- BolC5t29650H
- BolC4t21734H
- BolC7t44255H
- BolC5t34155H
- BolC5t32281H
- BolC5t28910H
- BolC9t55733H
- BolC9t53313H
- BolC6t37818H
- BolC3t19929H
- BolC6t35409H
- BolC8t46811H
- BolC3t20097H
- BolC3t13890H
- BolC9t57863H
- BolC4t28742H
- BolC5t31668H
- BolC1t01053H
- BolC5t29017H
- BolC5t31666H
- BolC7t45946H
- BolC1t05145H
- BolC7t44252H
- BolC7t45448H
- BolC2t11537H
- BolC9t53335H
- BolC7t44296H
- BolC3t15008H
- BolC7t44249H
- BolC4t26136H
- BolC4t22427H

Solute transport > primary active transport > ABC superfamily > ABC2 family (75):
BolC1t02054H, BolC1t02298H, BolC1t03195H, BolC1t03196H, BolC1t03197H, BolC1t03198H, BolC1t03501H, BolC1t03507H, BolC1t05135H, BolC2t06239H, BolC2t08065H, BolC2t08975H, BolC2t11021H, BolC2t11307H, BolC3t13738H, BolC3t14031H, BolC3t14749H, BolC3t15161H, BolC3t15464H, BolC3t17868H, BolC3t18971H, BolC3t19492H, BolC3t19494H, BolC3t19495H, BolC3t19496H,
BolC3t21446H, BolC4t22442H, BolC4t22665H, BolC4t22666H, BolC4t22687H, BolC4t23851H, BolC4t25290H, BolC4t25296H, BolC4t25297H, BolC4t25650H, BolC4t25949H, BolC4t27153H, BolC4t27247H, BolC4t27400H, BolC4t28020H, BolC4t28081H, BolC4t28087H, BolC5t29560H, BolC5t30070H, BolC5t30111H, BolC5t31820H, BolC5t32711H, BolC5t33032H, BolC5t33764H, BolC6t35775H,
BolC6t35990H, BolC6t35996H, BolC6t36468H, BolC6t36668H, BolC6t36850H, BolC6t37327H, BolC6t37452H, BolC6t38037H, BolC6t38630H, BolC7t41646H, BolC7t43976H, BolC7t44388H, BolC7t45063H, BolC7t45064H, BolC7t45066H, BolC7t45067H, BolC7t45223H, BolC7t45224H, BolC7t46025H, BolC8t49331H, BolC8t50487H, BolC8t50658H, BolC9t58543H, BolC9t59196H, BolC9t59768H

Identifier: 24.1.3
Parent bin: Solute transport > primary active transport
Child terms with annotated genes: Solute transport > primary active transport > ABC superfamily > ABC1 family (58); Solute transport > primary active transport > ABC superfamily > ABC2 family (75)
